Organism: Ferroplasma acidarmanus Fer1, genome GCF_000152265.2 (Thermoplasmatota); 7 of 12 orthologous groups of one pathway present.

- ribA, GTP cyclohydrolase II (COG0807; EC 3.5.4.25): FACI_RS01490 (WP_009886323.1, 192 aa)
- RibD2, 5-amino-6-(5-phosphoribosylamino)uracil reductase (COG1985; EC 1.1.1.193): FACI_RS01370 (WP_009886297.1, 189 aa)
- RibB, 3,4-dihydroxy-2-butanone 4-phosphate synthase (COG0108; EC 4.1.99.12): FACI_RS01375 (WP_009886298.1, 230 aa)
- RibE, 6,7-dimethyl-8-ribityllumazine synthase (COG0054; EC 2.5.1.78): FACI_RS01385 (WP_009886300.1, 134 aa)
- RibCA, Archaeal riboflavin synthase (COG1731; EC 2.5.1.9): FACI_RS01380 (WP_009886299.1, 162 aa)
- RifK, Archaeal riboflavin kinase (COG1339; EC 2.7.1.161): FACI_RS01310 (WP_019841345.1, 220 aa)
- RibL, FAD synthase (COG0615; EC 2.7.7.2): FACI_RS02175 (WP_009886465.1, 139 aa)
Not found in this genome: gch3 (COG2429), ArfB (COG1402), RibD1 (COG0117), RibC (COG0307), RibF1 (COG0196)

Pathway or system: Riboflavin/FAD biosynthesis.
